Phosphatidylinositol phosphate biosynthesis in Nocardioides marinisabuli

Class: Phospholipid metabolism. Proteins placed by automatic annotation (unreviewed entries).

Member. Genes: BKA08_003025 (A0A7Y9F3C4)
  a CDP-1,2-diacyl-sn-glycerol + 1D-myo-inositol 3-phosphate = a 1,2-diacyl-sn-glycero-3-phospho-(1D-myo-inositol-3-phosphate) + CMP + H(+) [RHEA:60504]
  1,2-di-(9Z-octadecenoyl)-sn-glycero-3-cytidine-5'-diphosphate + 1D-myo-inositol 3-phosphate = 1,2-di-(9Z-octadecenoyl)-sn-glycero-3-phospho-(1D-myo-inositol-3-phosphate) + CMP + H(+) [RHEA:61216]
